Tetrahydrofolate interconversion in Mesomycoplasma neurolyticum

Class: One-carbon metabolism. Proteins placed by automatic annotation (unreviewed entries).

Member: glycine hydroxymethyltransferase (EC 2.1.2.1). Genes: glyA (NCTC10166_00400, A0A449A5B1)
  (6R)-5,10-methylene-5,6,7,8-tetrahydrofolate + glycine + H2O = (6S)-5,6,7,8-tetrahydrofolate + L-serine [RHEA:15481]
